Cysteine and methionine metabolism in unclassified Roseburia (metagenomic species pangenome msp_0576)
Subsystem of Gut microbiome atlas model msp_0576, a genome-scale metabolic model of unclassified Roseburia (metagenomic species pangenome msp_0576). It holds 26 reactions.
The model file names no subsystems; reactions are grouped by the subsystem or pathway that their identifiers have in BiGG, VMH, KEGG or MetaCyc, so a group may be only a fragment of its pathway.

reaction | equation | compartment | EC | gene rule | PMID
serine O-acetyltransferase | Acetyl-CoA + L-Serine → CoA + O-Acetyl-L-serine | cytosol | 2.3.1.30 | - | -
O3-Acetyl-L-serine acetate-lyase (adding hydrogen sulfide) | H2S + O-Acetyl-L-serine → Acetate + H+ + L-Cysteine | cytosol | 2.5.1.47, 2.5.1.65, 4.2.99.8 | - | -
O-Acetyl-L-homoserine succinate-lyase (adding cysteine) | L-Cysteine + O-Acetyl-L-homoserine ⇌ Acetate + Cystathionine | cytosol | 2.5.1.49, 4.2.99.9 | - | -
L-Cysteine L-homocysteine-lyase (deaminating) | H2O + L-Cysteine → NH3 + Pyruvate + H2S | cytosol | 4.1.99.1, 4.4.1.1, 4.4.1.8 | - | -
L-Cystine Lysteine-lyase (deaminating) | H2O + L-Cystine ⇌ NH3 + Pyruvate + Thiocysteine | cytosol | 4.4.1.1, 4.4.1.8 | - | -
O-Acetyl-L-homoserine acetate-lyase (adding methanethiol) | H2S + O-Acetyl-L-homoserine → Acetate + H+ + Homocysteine | cytosol | 2.5.1.49, 4.2.99.8, 4.2.99.10 | - | -
S-Adenosyl-L-methionine:L-homocysteine S-methyltransferase | S-Adenosyl-L-methionine + Homocysteine → S-Adenosyl-homocysteine + L-Methionine + H+ | cytosol | 2.1.1.10 | - | -
S-Adenosyl-L-homocysteine homocysteinylribohydrolase | H2O + S-Adenosyl-homocysteine ⇌ Adenine + S-Ribosylhomocysteine | cytosol | 3.2.2.9 | - | -
Methylthioadenosine methylthioribohydrolase | H2O + 5-Methylthioadenosine ⇌ Adenine + 5-Methylthio-D-ribose | cytosol | 3.2.2.16, 3.2.2.9 | - | -
ATP:L-methione S-adenosyltransferase | H2O + ATP + L-Methionine ⇌ Phosphate + PPi + S-Adenosyl-L-methionine | cytosol | 2.5.1.6 | - | -
S-Adenosyl-L-methionine:DNA (cytosine-5-)-methyltransferase | S-Adenosyl-L-methionine + DNA cytosine → S-Adenosyl-homocysteine + H+ + DNA 5-methylcytosine | cytosol | 2.1.1.37 | - | -
L-Methionine methanethiol-lyase (deaminating) | H2O + L-Methionine ⇌ NH3 + 2-Oxobutyrate + MTTL | cytosol | 4.4.1.11 | - | -
5-Methyltetrahydrofolate:L-homocysteine S-methyltransferase | 5-Methyltetrahydrofolate + Homocysteine → L-Methionine + Tetrahydrofolate | cytosol | 2.1.1.13, 2.1.1.14 | - | -
O-Succinyl-L-homoserine succinate-lyase (adding cysteine) | H2S + O-Succinyl-L-homoserine → Succinate + H+ + Homocysteine | cytosol | 2.5.1.48, 4.2.99.9, 2.5.1.- | - | -
L-Cysteine:oxygen oxidoreductase | O2 + L-Cysteine → H+ + 3-Sulfinoalanine | cytosol | 1.13.11.20 | - | -
L-Cysteine:2-oxoglutarate aminotransferase | 2-Oxoglutarate + L-Cysteine ⇌ L-Glutamate + Mercaptopyruvate | cytosol | 2.6.1.3, 2.6.1.1 | - | -
L-Cysteate:2-oxoglutarate aminotransferase | 2-Oxoglutarate + L-Cysteate ⇌ L-Glutamate + 3-Sulfopyruvate | cytosol | 2.6.1.1 | - | -
3-Sulfino-L-alanine:2-oxoglutarate aminotransferase | L-Glutamate + 3-Sulfinopyruvate → 2-Oxoglutarate + 3-Sulfinoalanine | cytosol | 2.6.1.1 | - | -
3-Mercaptolactate:NAD+ oxidoreductase | NADH + H+ + Mercaptopyruvate → NAD + 3-Mercaptolactate | cytosol | 1.1.1.27 | - | -
L-Serine hydro-lyase (deaminating) | L-Serine ⇌ H2O + Dehydroalanine | cytosol | 4.3.1.17 | - | -
Acetyl-CoA:L-homoserine O-acetyltransferase | Acetyl-CoA + L-Homoserine → CoA + O-Acetyl-L-homoserine | cytosol | 2.3.1.31 | - | -
O-Acetyl-L-homoserine acetate-lyase (adding methanethiol) | H2S2O3 + O-Acetyl-L-homoserine + trdrd → Acetate + Sulfite + Homocysteine + trdox | cytosol | 2.5.1.49 | - | -
Succinyl-CoA:L-homoserine O-succinyltransferase | Succinyl-CoA + L-Homoserine → CoA + O-Succinyl-L-homoserine | cytosol | 2.3.1.46 | - | -
O-Succinyl-L-homoserine succinate-lyase (adding cysteine) | H2O + O-Succinyl-L-homoserine → NH3 + Succinate + H+ + 2-Oxobutyrate | cytosol | 2.5.1.48, 4.2.99.9 | - | -
D-Cysteine sulfide-lyase (deaminating) | H2O + D-Cysteine → NH3 + Pyruvate + H2S | cytosol | 4.4.1.15 | - | -
L-cysteate bisulfite-lyase (deaminating) | H2O + L-Cysteate → NH3 + Pyruvate + Sulfite | cytosol | 4.4.1.25 | - | -